MapMan bin: Photosynthesis > photorespiration
Species: Cardamine hirsuta
Database: MapMan bin assignment (PLAZA 5.0)
Identifier: 1.3
Parent bin: Photosynthesis
Child terms with annotated genes: Photosynthesis > photorespiration > phosphoglycolate phosphatase (2); Photosynthesis > photorespiration > glycolate oxidase (4); Photosynthesis > photorespiration > aminotransferase activities (3); Photosynthesis > photorespiration > glycine decarboxylase complex (8); Photosynthesis > photorespiration > serine hydroxymethyltransferase (SHM) (7); Photosynthesis > photorespiration > hydroxypyruvate reductase activities (5); Photosynthesis > photorespiration > glycerate kinase (1); Photosynthesis > photorespiration > glycerate:glycolate transporter (2)

Photosynthesis > photorespiration > phosphoglycolate phosphatase (2):
CARHR173560 CARHR216390

Photosynthesis > photorespiration > glycolate oxidase (4):
- CARHR225130
- CARHR071890
- CARHR089360
- CARHR089350

Photosynthesis > photorespiration > aminotransferase activities (3):
CARHR023760, CARHR063790, CARHR105160

Photosynthesis > photorespiration > glycine decarboxylase complex (8):
CARHR129530 CARHR031920 CARHR037670 CARHR129280 CARHR114810 CARHR241020 CARHR092510 CARHR012170

Photosynthesis > photorespiration > serine hydroxymethyltransferase (SHM) (7):
CARHR034990 CARHR246350 CARHR022370 CARHR179980 CARHR219820 CARHR240440 CARHR186780

Photosynthesis > photorespiration > hydroxypyruvate reductase activities (5):
- CARHR012830
- CARHR060650
- CARHR060660
- CARHR074620
- CARHR140850

Photosynthesis > photorespiration > glycerate kinase (1):
CARHR074130

Photosynthesis > photorespiration > glycerate:glycolate transporter (2):
- CARHR031430
- CARHR291910
